Pathway: Streptomycin biosynthesis - Corynebacterium diphtheriae HC03
KEGG pathway cdr00521
Organism: Corynebacterium diphtheriae HC03 (Prokaryotes > Bacteria > Actinomycetota > Corynebacterium)
Genes are placed on KEGG's reference pathway by orthology. The organism may not use every step.
Class: Metabolism > Biosynthesis of other secondary metabolites

## dTDP-L-Rha biosynthesis, Glc-1P => dTDP-L-Rha (module M00793, complete in this genome)
(1) D-Glucose 1-phosphate => dTDP-glucose. dTTP + D-Glucose 1-phosphate <=> Diphosphate + dTDP-glucose (R02328, EC 2.7.7.24). Catalysed by glucose-1-phosphate thymidylyltransferase: rmlA (CDHC03_0290).
(2) dTDP-glucose => dTDP-4-oxo-6-deoxy-D-glucose. dTDP-glucose <=> dTDP-4-oxo-6-deoxy-D-glucose + H2O (R06513, EC 4.2.1.46). Catalysed by dTDP-glucose 4,6-dehydratase: rmlB (CDHC03_0292).
(3) dTDP-4-oxo-6-deoxy-D-glucose <=> dTDP-4-dehydro-beta-L-rhamnose (R06514, EC 5.1.3.13). Catalysed by dTDP-4-dehydrorhamnose 3,5-epimerase/reductase: rmlD (CDHC03_0291).
(4) dTDP-4-dehydro-beta-L-rhamnose => dTDP-L-rhamnose. dTDP-L-rhamnose + NADP+ <=> dTDP-4-dehydro-beta-L-rhamnose + NADPH + H+ (R02777, EC 1.1.1.133). Catalysed by dTDP-4-dehydrorhamnose 3,5-epimerase/reductase: rmlD.

## Further reactions
D-Glucose 1-phosphate <=> D-Glucose 6-phosphate (R08639, EC 5.4.2.2). Catalysed by phosphoglucomutase: pgm (CDHC03_1765).
D-Glucose 6-phosphate <=> 1D-myo-Inositol 3-phosphate (R07324, EC 5.5.1.4). Catalysed by myo-inositol-1-phosphate synthase: CDHC03_0085.
1D-myo-Inositol 3-phosphate => myo-Inositol. 1D-myo-Inositol 3-phosphate + H2O <=> myo-Inositol + Orthophosphate (R01187, EC 3.1.3.25). Catalysed by myo-inositol-1(or 4)-monophosphatase: impA (CDHC03_1472), suhB (CDHC03_1326).
D-Glucose => D-Glucose 6-phosphate. ATP + D-Glucose <=> ADP + D-Glucose 6-phosphate (R00299, EC 2.7.1.2). Catalysed by glucokinase: CDHC03_0442, glk (CDHC03_1531).

## Modules complete in this genome
dTDP-L-Rha biosynthesis, Glc-1P => dTDP-L-Rha (M00793)
